Siroheme biosynthesis in Zymomonas mobilis subsp. mobilis ZM4 = ATCC 31821

Class: Porphyrin-containing compound metabolism. Proteins placed by automatic annotation (unreviewed entries).

Other members. Genes: ZMO1271 (Q5NN15)
